Organism: Microlunatus soli. Proteins placed by automatic annotation (unreviewed entries).

Sub-pathway: D-glyceraldehyde 3-phosphate and beta-D-fructose 6-phosphate from D-ribose 5-phosphate and D-xylulose 5-phosphate (non-oxidative stage)
Step 2 of 3: transaldolase (EC 2.2.1.2). Genes: tal (SAMN04489812_0770, A0A1H1P5A1)
  D-sedoheptulose 7-phosphate + D-glyceraldehyde 3-phosphate = D-erythrose 4-phosphate + beta-D-fructose 6-phosphate [RHEA:17053]

Sub-pathway: D-ribulose 5-phosphate from D-glucose 6-phosphate (oxidative stage)
Step 1 of 3: glucose-6-phosphate dehydrogenase (NADP(+)) (EC 1.1.1.49); glucose-6-phosphate dehydrogenase [NAD(P)(+)] (EC 1.1.1.363). Genes: zwf (SAMN04489812_0771, A0A1H1P5C1), zwf (SAMN04489812_1087, A0A1H1PZZ2), zwf (SAMN04489812_1154, A0A1H1Q6F5)
  D-glucose 6-phosphate + NADP(+) = 6-phospho-D-glucono-1,5-lactone + NADPH + H(+) [RHEA:15841]
Step 2 of 3: 6-phosphogluconolactonase (EC 3.1.1.31). Genes: pgl (SAMN04489812_0773, A0A1H1P5M6)
  6-phospho-D-glucono-1,5-lactone + H2O = 6-phospho-D-gluconate + H(+) [RHEA:12556]
Step 3 of 3: phosphogluconate dehydrogenase (NADP(+)-dependent, decarboxylating) (EC 1.1.1.44). Genes: SAMN04489812_3408 (A0A1H1VYA4)
  6-phospho-D-gluconate + NADP(+) = D-ribulose 5-phosphate + CO2 + NADPH [RHEA:10116]

Pathway: pentose phosphate pathway (carbohydrate degradation) in Microlunatus soli.
